MapMan bin: DNA damage response > homologous recombination repair (HR) > single-strand annealing (SSA) pathway
Species: Chara braunii
Database: MapMan bin assignment (PLAZA 5.0)
Identifier: 14.3.8
Parent bin: DNA damage response > homologous recombination repair (HR)
Child terms with annotated genes: DNA damage response > homologous recombination repair (HR) > single-strand annealing (SSA) pathway > protein factor (RAD51B) (1); DNA damage response > homologous recombination repair (HR) > single-strand annealing (SSA) pathway > protein factor (RAD51D) (1); DNA damage response > homologous recombination repair (HR) > single-strand annealing (SSA) pathway > protein factor (XRCC2) (1)

DNA damage response > homologous recombination repair (HR) > single-strand annealing (SSA) pathway > protein factor (RAD51B) (1):
CBR_g23396

DNA damage response > homologous recombination repair (HR) > single-strand annealing (SSA) pathway > protein factor (RAD51D) (1):
CBR_g39622

DNA damage response > homologous recombination repair (HR) > single-strand annealing (SSA) pathway > protein factor (XRCC2) (1):
CBR_g6685
